One subsystem of AGORA2 Paeniclostridium sordellii R28058, a genome-scale metabolic model of Paeniclostridium sordellii R28058, version 2.01: 11 reactions and 1 gene.
Reactions are grouped by the subsystem they have in other AGORA2 strains.

1. 2-octaprenyl-6-methoxyphenol hydroxylase (anaerobic), EC 1.14.13.-
   2-Octaprenyl-6-methoxyphenol + 2 ATP + 3 H2O + NAD+ → 2-Octaprenyl-6-methoxy-1,4-benzoquinol + 2 ADP + 3 H+ + NADH + 2 phosphate  (cytoplasm)

2. 2-Octaprenyl-6-methoxy-benzoquinol methylase, EC 2.1.1.201
   2-Octaprenyl-6-methoxy-1,4-benzoquinol + S-Adenosyl-L-methionine → 2-Octaprenyl-3-methyl-6-methoxy- 1,4-benzoquinol + S-Adenosyl-L-homocysteine + H+  (cytoplasm)

3. 2-Octaprenyl-3-methyl-6-methoxy-1,4-benzoquinol hydroxylase (anaerobic), EC 1.14.13.-
   2-Octaprenyl-3-methyl-6-methoxy- 1,4-benzoquinol + 2 ATP + 3 H2O + NAD+ → 2-Octaprenyl-3-methyl-5-hydroxy-6-methoxy-1,4-benzoquinol + 2 ADP + 3 H+ + NADH + 2 phosphate  (cytoplasm)

4. 3-Dimethylubiquinonol 3-methyltransferase, EC 2.1.1.64
   2-Octaprenyl-3-methyl-5-hydroxy-6-methoxy-1,4-benzoquinol + S-Adenosyl-L-methionine → S-Adenosyl-L-homocysteine + H+ + Ubiquinol-8  (cytoplasm)

5. S-adenosylmethione:2-demthylmenaquinone methyltransferase (menaquinone 7), reversed, EC 2.1.1.163
   S-Adenosyl-L-homocysteine + H+ + Menaquinone 7 → 2-Demethylmenaquinone 7 + S-Adenosyl-L-methionine  (cytoplasm)

6. 1,4-dihydroxy-2-naphthoate polyprenyltransferase, EC 2.5.1.74
   2-Demethylmenaquinone 7 + CO2 + NADH + Diphosphate → 1,4-Dihydroxy-2-naphthoate + all-trans-Heptaprenyl diphosphate + NAD+  (cytoplasm)

7. 1,4-dihydroxy-2-naphthoate octaprenyltransferase, EC 2.5.1.74
   1,4-Dihydroxy-2-naphthoate + H+ + all-trans-Octaprenyl diphosphate → 2-Demethylmenaquinol 8 + CO2 + Diphosphate  (cytoplasm)

8. S-adenosylmethione:2-demthylmenaquinole methyltransferase (menaquinone 8), EC 2.1.1.163
   2-Demethylmenaquinol 8 + S-Adenosyl-L-methionine → S-Adenosyl-L-homocysteine + H+ + Menaquinol 8  (cytoplasm)

9. 2-heptaprenyl-1,4-naphthoquinone methyltransferase (EC 2.1.1.163), EC 2.1.1.-
   S-Adenosyl-L-methionine + Demethylphylloquinone ⇌ S-Adenosyl-L-homocysteine + H+ + phylloquinone  (cytoplasm)
   Genes: Paeniclostridium_sordellii_R28058__.RAST.CDS.242

10. S-adenosylmethione:2-demthylmenaquinone methyltransferase (menaquinone 8)
   2-Demethylmenaquinone 8 + S-Adenosyl-L-methionine → S-Adenosyl-L-homocysteine + H+ + Menaquinone 8  (cytoplasm)
   Genes: Paeniclostridium_sordellii_R28058__.RAST.CDS.242

11. 2-Octaprenylphenol hydroxylase (anaerobic)
   2-Octaprenylphenol + 2 ATP + 3 H2O + NAD+ → 2-Octaprenyl-6-hydroxyphenol + 2 ADP + 3 H+ + NADH + 2 phosphate  (cytoplasm)

Subsystem: Ubiquinone and other terpenoid-quinone biosynthesis